# alpha-Linolenic acid metabolism - Castor canadensis (American beaver)
KEGG pathway ccan00592
Organism: Castor canadensis (American beaver) (Eukaryotes > Animals > Mammals > Rodents)
Derived from the reference map by orthology, which does not show that the pathway is active here.
Class: Metabolism > Lipid metabolism

Reactions:
* OPC8-CoA => trans-2-Enoyl-OPC8-CoA. OPC8-CoA + FAD <=> trans-2-Enoyl-OPC8-CoA + FADH2 (R07888, EC 1.3.3.6). Catalysed by acyl-CoA oxidase: Acox1 (109683482), Acox3 (109687438).
* 3-Oxo-OPC8-CoA => OPC6-CoA. OPC6-CoA + Acetyl-CoA <=> CoA + 3-Oxo-OPC8-CoA (R07891, EC 2.3.1.16). Catalysed by acetyl-CoA acyltransferase 1: Acaa1 (109684530), 109695737.
* OPC6-CoA => trans-2-Enoyl-OPC6-CoA. OPC6-CoA + FAD <=> trans-2-Enoyl-OPC6-CoA + FADH2 (R07892, EC 1.3.3.6). Catalysed by acyl-CoA oxidase: Acox1, Acox3.
* 3-Oxo-OPC6-CoA => OPC4-CoA. OPC4-CoA + Acetyl-CoA <=> CoA + 3-Oxo-OPC6-CoA (R07895, EC 2.3.1.16). Catalysed by acetyl-CoA acyltransferase 1: Acaa1, 109695737.
* OPC4-CoA => trans-2-Enoyl-OPC4-CoA. OPC4-CoA + FAD <=> trans-2-Enoyl-OPC4-CoA + FADH2 (R07896, EC 1.3.3.6). Catalysed by acyl-CoA oxidase: Acox1, Acox3.
* 3-Oxo-OPC4-CoA => (+)-7-Isojasmonic acid CoA. (+)-7-Isojasmonic acid CoA + Acetyl-CoA <=> CoA + 3-Oxo-OPC4-CoA (R07899, EC 2.3.1.16). Catalysed by acetyl-CoA acyltransferase 1: Acaa1, 109695737.
* (9Z,12Z,15Z)-Octadecatrienoic acid => Stearidonic acid. (9Z,12Z,15Z)-Octadecatrienoic acid + Reduced acceptor + Oxygen <=> Stearidonic acid + Acceptor + 2 H2O (R07861, EC 1.14.19.-). Catalysed by acyl-CoA 6-desaturase (Delta-6 desaturase): Fads2 (109695673).
* Phosphatidylcholine => (9Z,12Z,15Z)-Octadecatrienoic acid. Phosphatidylcholine + H2O <=> 1-Acyl-sn-glycero-3-phosphocholine + (9Z,12Z,15Z)-Octadecatrienoic acid (R07859, EC 3.1.1.4). Catalysed by secretory phospholipase A2: Pla2g2e (109679891), Pla2g12b (109688241), Pla2g10 (109693622), Pla2g12a (109694927), Pla2g1b (109696153), Pla2g3 (109696905), Pla2g2d (109698871), Pla2g5 (109698872), Pla2g2f (109698873), Pla2g2a (109698874), 109698876, Pla2g2c (109698878); phospholipase B1, membrane-associated: Plb1 (109679883); cytosolic phospholipase A2: Pla2g4d (109678488), Pla2g4f (109682660), Pla2g4a (109685136), Pla2g4e (109693126), 109697572, 109697577, 109697580, 109697581; calcium-independent phospholipase A2: Pla2g6 (109692765); HRAS-like suppressor 3: 109683265, 109683273, 109683274.
* Phosphatidylcholine => (9Z,12Z,15Z)-Octadecatrienoic acid. Phosphatidylcholine + H2O <=> 2-Acyl-sn-glycero-3-phosphocholine + (9Z,12Z,15Z)-Octadecatrienoic acid (R07860, EC 3.1.1.32). Catalysed by HRAS-like suppressor 3: 109683265, 109683273, 109683274.
